A KEGG organism pathway
Organism: Cupriavidus nantongensis (Prokaryotes > Bacteria > Betaproteobacteria > Cupriavidus)
Derived from the reference map by orthology, which does not show that the pathway is active here.

## Genes
* rpsA (A2G96_05095): 30S ribosomal protein S1 [K02945]
* A2G96_13960: 30S ribosomal protein S2 [K02967]
* A2G96_21230: 30S ribosomal protein S3 [K02982]
* A2G96_21135: 30S ribosomal protein S4 [K02986]
* A2G96_21175: 30S ribosomal protein S5 [K02988]
* A2G96_14850: 30S ribosomal protein S6 [K02990]
* A2G96_21305: 30S ribosomal protein S7 [K02992]
* A2G96_21190: 30S ribosomal protein S8 [K02994]
* A2G96_03590: 30S ribosomal protein S9 [K02996]
* rpsJ (A2G96_21290): 30S ribosomal protein S10 [K02946]
* A2G96_21140: 30S ribosomal protein S11 [K02948]
* A2G96_21310: 30S ribosomal protein S12 [K02950]
* A2G96_21145: 30S ribosomal protein S13 [K02952]
* A2G96_21195: 30S ribosomal protein S14 [K02954]
* A2G96_06230: 30S ribosomal protein S15 [K02956]
* rpsP (A2G96_05220): 30S ribosomal protein S16 [K02959]
* A2G96_21215: 30S ribosomal protein S17 [K02961]
* A2G96_14840: 30S ribosomal protein S18 [K02963]
* A2G96_21240: 30S ribosomal protein S19 [K02965]
* A2G96_19180: 30S ribosomal protein S20 [K02968]
* A2G96_16245: 30S ribosomal protein S21 [K02970]
* A2G96_17285: 30S ribosomal protein S21 [K02970]
* A2G96_21340: 50S ribosomal protein L1 [K02863]
* A2G96_21245: 50S ribosomal protein L2 [K02886]
* A2G96_21260: 50S ribosomal protein L3 [K02906]
* A2G96_21255: 50S ribosomal protein L4 [K02926]
* A2G96_21200: 50S ribosomal protein L5 [K02931]
* A2G96_21185: 50S ribosomal protein L6 [K02933]
* rplL (A2G96_21330): 50S ribosomal protein L7/L12 [K02935]
* A2G96_14835: 50S ribosomal protein L9 [K02939]
* A2G96_21335: 50S ribosomal protein L10 [K02864]
* A2G96_21345: 50S ribosomal protein L11 [K02867]
* A2G96_03585: 50S ribosomal protein L13 [K02871]
* A2G96_21210: 50S ribosomal protein L14 [K02874]
* A2G96_21165: 50S ribosomal protein L15 [K02876]
* A2G96_21225: 50S ribosomal protein L16 [K02878]
* A2G96_21125: 50S ribosomal protein L17 [K02879]
* A2G96_21180: 50S ribosomal protein L18 [K02881]
* A2G96_05235: 50S ribosomal protein L19 [K02884]
* rplT (A2G96_07400): 50S ribosomal protein L20 [K02887]
* A2G96_20055: 50S ribosomal protein L21 [K02888]
* A2G96_21235: 50S ribosomal protein L22 [K02890]
* rplW (A2G96_21250): 50S ribosomal protein L23 [K02892]
* rplX (A2G96_21205): 50S ribosomal protein L24 [K02895]
* A2G96_02985: 50S ribosomal protein L25/general stress protein Ctc [K02897]
* rpmA (A2G96_20050): 50S ribosomal protein L27 [K02899]
* rpmB (A2G96_19025): 50S ribosomal protein L28 [K02902]
* A2G96_21220: 50S ribosomal protein L29 [K02904]
* A2G96_21170: 50S ribosomal protein L30 [K02907]
* rpmE2 (A2G96_15435): 50S ribosomal protein L31 [K02909]
* rpmF (A2G96_16085): 50S ribosomal protein L32 [K02911]
* rpmG (A2G96_19030): 50S ribosomal protein L33 [K02913]
* A2G96_01250: 50S ribosomal protein L34 [K02914]
* A2G96_07395: 50S ribosomal protein L35 [K02916]
* A2G96_21150: 50S ribosomal protein L36 [K02919]
* A2G96_23815: 16S ribosomal RNA [K01977]
* A2G96_11230: 16S ribosomal RNA [K01977]
* A2G96_31825: 16S ribosomal RNA [K01977]
* A2G96_21395: 16S ribosomal RNA [K01977]
* A2G96_11235: 23S ribosomal RNA [K01980]
* A2G96_23820: 23S ribosomal RNA [K01980]
* A2G96_31830: 23S ribosomal RNA [K01980]
* A2G96_21390: 23S ribosomal RNA [K01980]
* A2G96_20325: 23S ribosomal RNA [K01980]
* rrf (A2G96_11240): 5S ribosomal RNA [K01985]
* rrf (A2G96_23825): 5S ribosomal RNA [K01985]
* rrf (A2G96_20320): 5S ribosomal RNA [K01985]
* rrf (A2G96_31835): 5S ribosomal RNA [K01985]
* rrf (A2G96_21385): 5S ribosomal RNA [K01985]

The pathway described above: Ribosome - Cupriavidus nantongensis
KEGG pathway cnan03010
Class: Genetic Information Processing > Translation
